1,2-propanediol degradation in Erwinia mallotivora

Class: Polyol metabolism. Proteins placed by automatic annotation (unreviewed entries).

Member: phosphate propanoyltransferase (EC 2.3.1.222). Genes: BG55_02290 (A0A014MGC9)
  propanoyl-CoA + phosphate = propanoyl phosphate + CoA [RHEA:28046]
